Tetrahydrofolate biosynthesis in Bdellovibrio bacteriovorus

Class: Cofactor biosynthesis. Proteins placed by automatic annotation (unreviewed entries).

Sub-pathway: 5,6,7,8-tetrahydrofolate from 7,8-dihydrofolate
Step 1 of 1: dihydrofolate reductase (EC 1.5.1.3). Genes: AZI86_03175 (A0A150WNM5)
  (6S)-5,6,7,8-tetrahydrofolate + NADP(+) = 7,8-dihydrofolate + NADPH + H(+) [RHEA:15009]
